(R)-pantothenate biosynthesis in Jiella pacifica

Class: Cofactor biosynthesis. Proteins placed by automatic annotation (unreviewed entries).

Sub-pathway: (R)-pantoate from 3-methyl-2-oxobutanoate
Step 1 of 2: 3-methyl-2-oxobutanoate hydroxymethyltransferase (EC 2.1.2.11). Genes: panB (GTK09_00900, A0A6N9SVE5)
  (6R)-5,10-methylene-5,6,7,8-tetrahydrofolate + 3-methyl-2-oxobutanoate + H2O = 2-dehydropantoate + (6S)-5,6,7,8-tetrahydrofolate [RHEA:11824]
Step 2 of 2: 2-dehydropantoate 2-reductase (EC 1.1.1.169). Genes: GTK09_15360 (A0A6N9T5E9)
  (R)-pantoate + NADP(+) = 2-dehydropantoate + NADPH + H(+) [RHEA:16233]

Sub-pathway: (R)-pantothenate from (R)-pantoate and beta-alanine
Step 1 of 1: pantoate--beta-alanine ligase (AMP-forming) (EC 6.3.2.1). Genes: panC (GTK09_00895, A0A6N9SVA4)
  (R)-pantoate + beta-alanine + ATP = (R)-pantothenate + AMP + diphosphate + H(+) [RHEA:10912]
